Phospholipid metabolism in Sediminicurvatus halobius

Class: Lipid metabolism. Proteins placed by automatic annotation (unreviewed entries).

Member: acyl phosphate:glycerol-3-phosphate acyltransferase (EC 2.3.1.275). Genes: plsY (DEM34_03770, A0A2U2N7G9)
  an acyl phosphate + sn-glycerol 3-phosphate = a 1-acyl-sn-glycero-3-phosphate + phosphate [RHEA:34075]
Member: phosphate acyltransferase (EC 2.3.1.274). Genes: plsX (DEM34_09175, A0A2U2N2H0)
  a fatty acyl-[ACP] + phosphate = an acyl phosphate + holo-[ACP] [RHEA:42292]
